Glutathione biosynthesis in Capitella teleta

Class: Sulfur metabolism. Proteins placed by automatic annotation (unreviewed entries).

Sub-pathway: glutathione from L-cysteine and L-glutamate
Step 1 of 2: glutamate--cysteine ligase (EC 6.3.2.2). Genes: CapteG24669 (R7V5M8), CapteG156589 (R7VDL1)
  L-cysteine + L-glutamate + ATP = gamma-L-glutamyl-L-cysteine + ADP + phosphate + H(+) [RHEA:13285]
Step 2 of 2: glutathione synthase (EC 6.3.2.3). Genes: CapteG171463 (R7V4W2)
  gamma-L-glutamyl-L-cysteine + glycine + ATP = glutathione + ADP + phosphate + H(+) [RHEA:13557]
  gamma-L-glutamyl-(2S)-2-aminobutanoate + glycine + ATP = ophthalmate + ADP + phosphate + H(+) [RHEA:72075]

Not placed at a step:
Other members. Genes: CapteG218747 (R7U7R2)
